Pathway: Tyrosine metabolism - Loigolactobacillus coryniformis subsp. torquens
KEGG pathway lcy00350
Organism: Loigolactobacillus coryniformis subsp. torquens (Prokaryotes > Bacteria > Bacilli > Loigolactobacillus)
The steps and any description are KEGG's general ones. This genome's genes are matched to them by orthology.
Class: Metabolism > Amino acid metabolism

[Reactions]
- L-Tyrosine <=> 3-(4-Hydroxyphenyl)pyruvate. L-Tyrosine + 2-Oxoglutarate <=> 3-(4-Hydroxyphenyl)pyruvate + L-Glutamate (R00734, EC 2.6.1.9). Catalysed by histidinol-phosphate aminotransferase: LC20004_01850.
- 2-Hydroxyhepta-2,4-dienedioate => 2,4-Dihydroxyhept-2-enedioate. 2-Hydroxyhepta-2,4-dienedioate + H2O <=> 2,4-Dihydroxyhept-2-enedioate (R06897, EC 4.2.1.-). Catalysed by 2-oxo-hept-3-ene-1,7-dioate hydratase: LC20004_04505.
- Succinate semialdehyde => Succinate. Succinate semialdehyde + NAD+ + H2O <=> Succinate + NADH + H+ (R00713, EC 1.2.1.16). Catalysed by succinate-semialdehyde dehydrogenase / glutarate-semialdehyde dehydrogenase: LC20004_00635, LC20004_05950.
- Succinate semialdehyde => Succinate. Succinate semialdehyde + NADP+ + H2O <=> Succinate + NADPH + H+ (R00714, EC 1.2.1.16, 1.2.1.79). Catalysed by succinate-semialdehyde dehydrogenase / glutarate-semialdehyde dehydrogenase: LC20004_00635, LC20004_05950.
- 2-Oxohept-3-enedioate => 2,4-Dihydroxyhept-2-enedioate. 2-Oxohept-3-enedioate + H2O <=> 2,4-Dihydroxyhept-2-enedioate (R04132, EC 4.2.1.-). Catalysed by 2-oxo-hept-3-ene-1,7-dioate hydratase: LC20004_04505.
- 3,4-Dihydroxyphenylethyleneglycol <=> 3,4-Dihydroxymandelaldehyde. 3,4-Dihydroxyphenylethyleneglycol + NAD+ <=> 3,4-Dihydroxymandelaldehyde + NADH + H+ (R04880, EC 1.1.1.1). Catalysed by acetaldehyde dehydrogenase / alcohol dehydrogenase: LC20004_10080.

[Compounds on the reference map, across all species]
Pyruvate; Succinate; L-Tyrosine; Fumarate; Phenol; Acetoacetate; Succinate semialdehyde; 3,4-Dihydroxy-L-phenylalanine; Tyramine; Hydroquinone; Homogentisate; L-Noradrenaline; 2,5-Dihydroxybenzoate; 4-Hydroxyphenylacetate; L-Adrenaline; 4-Coumarate; Dopaquinone; 4-Maleylacetoacetate; 3,5-Diiodo-L-tyrosine; 4-Fumarylacetoacetate; 3,4-Dihydroxyphenylacetate; 3-(4-Hydroxyphenyl)pyruvate; Maleic acid; L-Dopachrome; Thyroxine; Rosmarinate; Maleylpyruvate; N-Methyltyramine; Triiodothyronine; 3-Fumarylpyruvate; 3-Iodo-L-tyrosine; 2-Oxohept-3-enedioate; 4-Chlorophenylacetate; Dopamine; 4-Hydroxyphenylacetaldehyde; (R)-3-(4-Hydroxyphenyl)lactate; 3,4-Dihydroxyphenylacetaldehyde; 3-(3,4-Dihydroxyphenyl)pyruvate; 5-Carboxy-2-oxohept-3-enedioate; 5,6-Dihydroxyindole-2-carboxylate; 5-Carboxymethyl-2-hydroxymuconate; 3-Amino-3-(4-hydroxyphenyl)propanoate; 2-Hydroxy-5-carboxymethylmuconate semialdehyde; 4-(L-Alanin-3-yl)-2-hydroxy-cis,cis-muconate 6-semialdehyde; 5-(L-Alanin-3-yl)-2-hydroxy-cis,cis-muconate 6-semialdehyde; 4-Hydroxyphenylacetyl-CoA; 2-Hydroxy-3-(4-hydroxyphenyl)propenoate; 3,4-Dihydroxyphenylethyleneglycol; 3,4-Dihydroxymandelaldehyde; 5,6-Dihydroxyindole; Indole-5,6-quinone; 3,4-Dihydroxymandelate; 3-Methoxy-4-hydroxyphenylacetaldehyde; Homovanillate; 3-Methoxy-4-hydroxyphenylglycolaldehyde; 3-Methoxy-4-hydroxymandelate; Gentisate aldehyde; 3-Methoxytyramine; L-Metanephrine; L-Normetanephrine; 3-Hydroxyphenylacetate; 3-Methoxy-4-hydroxyphenylethyleneglycol; 4-Hydroxyphenylacetylglutamic acid; p-Hydroxyphenylacetylglycine; 2-Hydroxyhepta-2,4-dienedioate; 2-Carboxy-2,3-dihydro-5,6-dihydroxyindole; 4-Hydroxyphenylethanol; Salidroside; Stizolobate; Stizolobinate; Hordenine; 2,4-Dihydroxyhept-2-enedioate; 3,4-Dihydroxyphenylpropanoate; Cysteinyldopa; Phaeomelanin; Eumelanin; 5,6-Indolequinone-2-carboxylic acid; (R)-3-(3,4-Dihydroxyphenyl)lactate

[Related pathways]
- Citrate cycle (TCA cycle); Phenylalanine, tyrosine and tryptophan biosynthesis; Pyruvate metabolism; Butanoate metabolism
